A KEGG organism pathway
Organism: Oleiphilus messinensis (Prokaryotes > Bacteria > other Gammaproteobacteria > Oleiphilus)
The steps and any description are KEGG's general ones. This genome's genes are matched to them by orthology.

Reactions
* 3-Oxo-OPC8-CoA => OPC6-CoA. OPC6-CoA + Acetyl-CoA <=> CoA + 3-Oxo-OPC8-CoA (R07891, EC 2.3.1.16). Catalysed by acetyl-CoA acyltransferase: OLMES_2514, OLMES_5092.
* 3-Oxo-OPC6-CoA => OPC4-CoA. OPC4-CoA + Acetyl-CoA <=> CoA + 3-Oxo-OPC6-CoA (R07895, EC 2.3.1.16). Catalysed by acetyl-CoA acyltransferase: OLMES_2514, OLMES_5092.
* 3-Oxo-OPC4-CoA => (+)-7-Isojasmonic acid CoA. (+)-7-Isojasmonic acid CoA + Acetyl-CoA <=> CoA + 3-Oxo-OPC4-CoA (R07899, EC 2.3.1.16). Catalysed by acetyl-CoA acyltransferase: OLMES_2514, OLMES_5092.
* Phosphatidylcholine => (9Z,12Z,15Z)-Octadecatrienoic acid. Phosphatidylcholine + H2O <=> 1-Acyl-sn-glycero-3-phosphocholine + (9Z,12Z,15Z)-Octadecatrienoic acid (R07859, EC 3.1.1.4). Catalysed by phospholipase A1/A2: OLMES_3812; TAG lipase / steryl ester hydrolase / phospholipase A2 / LPA acyltransferase: OLMES_3325, OLMES_3852.
* Phosphatidylcholine => (9Z,12Z,15Z)-Octadecatrienoic acid. Phosphatidylcholine + H2O <=> 2-Acyl-sn-glycero-3-phosphocholine + (9Z,12Z,15Z)-Octadecatrienoic acid (R07860, EC 3.1.1.32). Catalysed by phospholipase A1/A2: OLMES_3812.

Name of this pathway: alpha-Linolenic acid metabolism - Oleiphilus messinensis
KEGG pathway ome00592
Class: Metabolism > Lipid metabolism
